1,4-dichlorobenzene degradation in Paragemmobacter aquarius
Subsystem of Gemmobacter-aquarius (paromita98/RECONSTRUCTION-OF-GENOME-SCALE-METABOLIC-MODEL), a genome-scale metabolic model of Paragemmobacter aquarius. It holds 17 reactions and 1 gene.

- H2O + 4-Carboxymethylenebut-2-en-4-olide => H+ + Maleylacetate in the cytosol. 4-Carboxymethylenebut-2-en-4-olide lactonohydrolase (EC 3.1.1.45), no gene assigned.
- H+ + NADH + Maleylacetate => NAD + 3-Oxoadipate in the cytosol. 3-oxoadipate:NAD+ oxidoreductase (EC 1.3.1.32), encoded by NZ_CP028918_1_301839_302882.
- H+ + NADPH + Maleylacetate => NADP + 3-Oxoadipate in the cytosol. 3-oxoadipate:NADP+ oxidoreductase (EC 1.3.1.32), encoded by NZ_CP028918_1_301839_302882.
- H2O + 5-Fluoromuconolactone <=> 2 H+ + F- + Maleylacetate in the cytosol. 5-fluoromuconolactone lactonohydrolase (EC 3.1.1.45), no gene assigned.
- H2O + 4-Fluoromuconolactone <=> 2 H+ + F- + Maleylacetate in the cytosol. 4-fluoromuconolactone lactonohydrolase (EC 3.1.1.45), no gene assigned.
- H2O + Protoanemonin => H+ + cis-Acetylacrylate in the cytosol. Protoanemonin lactonohydrolase (EC 3.1.1.45), no gene assigned.
- H2O + cis-2-Chlorodienelactone => H+ + 2-Chloromaleylacetate in the cytosol. rxn03801 (EC 3.1.1.45), no gene assigned.
- H+ + O2 + NADH + Trichlorobenzene A => NAD + 3,4,6-Trichloro-cis-1,2-dihydroxycyclohexa-3,5-diene in the cytosol. rxn04646 (EC 1.14.12.26), no gene assigned.
- H2O + 2,5-Dichloro-carboxymethylenebut-2-en-4-olide => H+ + 2,5-Dichloro-4-oxohex-2-enedioate in the cytosol. 4-carboxymethylenebut-2-en-4-olide lactonohydrolase (EC 3.1.1.45), no gene assigned.
- H2O + trans-4-Carboxymethylenebut-2-en-4-olide => H+ + Maleylacetate in the cytosol. 4-carboxymethylenebut-2-en-4-olide lactonohydrolase (EC 3.1.1.45), no gene assigned.
- H+ + O2 + NADH + Chlorobenzene => NAD + 3-Chloro-cis-1,2-dihydroxycyclohexa-3,5-diene in the cytosol. rxn04671 (EC 1.14.12.26), no gene assigned.
- H2O + 2,3,5-Trichlorodienelactone => H+ + 2,3,5-Trichloromaleylacetate in the cytosol. 2,3,5-trichlorodienelactone lactonohydrolase (EC 3.1.1.45), no gene assigned.
- H2O + 3-Chloro-2-methyldienelactone => H+ + 3-Chloro-2-methylmaleylacetate in the cytosol. dienelactone hydrolase (EC 3.1.1.45), no gene assigned.
- H2O + 2-Chloro-5-methyl-cis-dienelactone => H+ + 2-Chloro-5-methylmaleylacetate in the cytosol. dienelactone hydrolase (EC 3.1.1.45), no gene assigned.
- H+ + NADH + 5-Methylmaleylacetate => NAD + 2-Methyl-3-oxoadipate in the cytosol. maleylacetate reductase (EC 1.3.1.32), encoded by NZ_CP028918_1_301839_302882.
- H+ + O2 + NADH + 1,3-Dichlorobenzene => NAD + (1R,2S)-3,5-dichlorocyclohexa-3,5-diene-1,2-diol in the cytosol. RXN-9853 (EC 1.14.12.26), no gene assigned.
- H+ + O2 + NADH + o-Dichlorobenzene => NAD + (1R,2S)-3,4-dichlorocyclohexa-3,5-diene-1,2-diol in the cytosol. RXN-9878 (EC 1.14.12.26), no gene assigned.